# RNA biosynthesis > transcriptional regulation > transcription factor (E2F)

Organism: Oryza alta
Source: MapMan bin assignment (PLAZA 5.0)

Genes assigned to this bin (12):
GWHGAZTO013784, GWHGAZTO018887, GWHGAZTO020693, GWHGAZTO027804, GWHGAZTO029485, GWHGAZTO037801, GWHGAZTO065702, GWHGAZTO070496, GWHGAZTO072323, GWHGAZTO077679, GWHGAZTO079185, GWHGAZTO086630

Identifier: 15.5.10
Parent bin: RNA biosynthesis > transcriptional regulation
